A KEGG organism pathway
Organism: Geobacillus thermoleovorans KCTC 3570 (Prokaryotes > Bacteria > Bacilli > Geobacillus)
The steps and any description are KEGG's general ones. This genome's genes are matched to them by orthology.

Reaction sequence 1
(1) Cob(II)yrinate a,c diamide => Adenosyl cobyrinate a,c diamide. 2 ATP + 2 Cob(II)yrinate a,c diamide + [Reduced NADPH---hemoprotein reductase] <=> 2 Triphosphate + 2 Adenosyl cobyrinate a,c diamide + [Oxidized NADPH---hemoprotein reductase] (R12184, EC 2.5.1.17). Catalysed by cob(I)alamin adenosyltransferase: GT3570_10750; cob(I)alamin adenosyltransferase: GT3570_08550.
(2) Adenosyl cobyrinate a,c diamide => Adenosyl cobyrinate hexaamide. Adenosyl cobyrinate a,c diamide + 4 L-Glutamine + 4 ATP + 4 H2O <=> Adenosyl cobyrinate hexaamide + 4 L-Glutamate + 4 Orthophosphate + 4 ADP (R05225, EC 6.3.5.10). Catalysed by adenosylcobyric acid synthase: GT3570_08565.
(3) Adenosyl cobyrinate hexaamide => Adenosyl cobinamide. ATP + Adenosyl cobyrinate hexaamide + (R)-1-Aminopropan-2-ol <=> ADP + Orthophosphate + Adenosyl cobinamide (R07302, EC 6.3.1.10). Catalysed by adenosylcobinamide-phosphate synthase: GT3570_10780.
(4) Adenosyl cobinamide => Adenosyl cobinamide phosphate. Adenosyl cobinamide + ATP <=> Adenosyl cobinamide phosphate + ADP (R05221, EC 2.7.1.156). Catalysed by adenosylcobinamide kinase / adenosylcobinamide-phosphate guanylyltransferase: GT3570_10770, GT3570_10755. Alternatively: Adenosyl cobinamide + GTP <=> Adenosyl cobinamide phosphate + GDP (R06558, EC 2.7.1.156). Catalysed by adenosylcobinamide kinase / adenosylcobinamide-phosphate guanylyltransferase: GT3570_10770, GT3570_10755.
- Alternative to steps 3-4: Adenosyl cobyrinate hexaamide => Adenosyl cobinamide phosphate. Adenosyl cobyrinate hexaamide + D-1-Aminopropan-2-ol O-phosphate + ATP <=> Adenosyl cobinamide phosphate + ADP + Orthophosphate (R06529, EC 6.3.1.10). Catalysed by adenosylcobinamide-phosphate synthase: GT3570_10780.
(5) Adenosyl cobinamide phosphate => Adenosine-GDP-cobinamide. Adenosyl cobinamide phosphate + GTP <=> Adenosine-GDP-cobinamide + Diphosphate (R05222, EC 2.7.7.62). Catalysed by adenosylcobinamide kinase / adenosylcobinamide-phosphate guanylyltransferase: GT3570_10770, GT3570_10755.
(6) New starting compound: Dimethylbenzimidazole => N1-(5-Phospho-alpha-D-ribosyl)-5,6-dimethylbenzimidazole. Nicotinate D-ribonucleotide + Dimethylbenzimidazole <=> Nicotinate + N1-(5-Phospho-alpha-D-ribosyl)-5,6-dimethylbenzimidazole + H+ (R04148, EC 2.4.2.21). Catalysed by nicotinate-nucleotide--dimethylbenzimidazole phosphoribosyltransferase: GT3570_08560.
(7) N1-(5-Phospho-alpha-D-ribosyl)-5,6-dimethylbenzimidazole => alpha-Ribazole. N1-(5-Phospho-alpha-D-ribosyl)-5,6-dimethylbenzimidazole + H2O <=> alpha-Ribazole + Orthophosphate (R04594, EC 3.1.3.73). Catalysed by alpha-ribazole phosphatase: GT3570_10760.
(8) Adenosine-GDP-cobinamide + alpha-Ribazole => Cobamide coenzyme. Cobamide coenzyme + GMP <=> Adenosine-GDP-cobinamide + alpha-Ribazole (R05223, EC 2.7.8.26). Catalysed by adenosylcobinamide-GDP ribazoletransferase: GT3570_10765.

Reaction sequence 2
(1) L-Glutamyl-tRNA(Glu) => (S)-4-Amino-5-oxopentanoate. L-Glutamyl-tRNA(Glu) + NADPH + H+ <=> (S)-4-Amino-5-oxopentanoate + tRNA(Glu) + NADP+ (R04109, EC 1.2.1.70). Catalysed by glutamyl-tRNA reductase: GT3570_12970.
(2) (S)-4-Amino-5-oxopentanoate => 5-Aminolevulinate. 5-Aminolevulinate <=> (S)-4-Amino-5-oxopentanoate (R02272, EC 5.4.3.8). Catalysed by glutamate-1-semialdehyde 2,1-aminomutase: GT3570_02345, GT3570_12945.
(3) 5-Aminolevulinate => Porphobilinogen. 2 5-Aminolevulinate <=> Porphobilinogen + 2 H2O (R00036, EC 4.2.1.24). Catalysed by porphobilinogen synthase: GT3570_12950.
(4) Porphobilinogen => Hydroxymethylbilane. 4 Porphobilinogen + H2O <=> Hydroxymethylbilane + 4 Ammonia (R00084, EC 2.5.1.61). Catalysed by hydroxymethylbilane synthase: GT3570_12960.
(5) Hydroxymethylbilane => Uroporphyrinogen III. Hydroxymethylbilane <=> Uroporphyrinogen III + H2O (R03165, EC 4.2.1.75). Catalysed by uroporphyrinogen-III synthase: GT3570_08735, GT3570_12955.
(6) Uroporphyrinogen III => Coproporphyrinogen III. Uroporphyrinogen III <=> Coproporphyrinogen III + 4 CO2 (R03197, EC 4.1.1.37). Catalysed by uroporphyrinogen decarboxylase: GT3570_03180.
(7) Coproporphyrinogen III => Coproporphyrin III. Coproporphyrinogen III + 3 Oxygen <=> Coproporphyrin III + 3 Hydrogen peroxide (R04178, EC 1.3.3.15). Catalysed by protoporphyrinogen/coproporphyrinogen III oxidase: GT3570_03190.
(8) Coproporphyrin III => Fe-coproporphyrin III. Fe-coproporphyrin III + 2 H+ <=> Coproporphyrin III + Fe2+ (R11329, EC 4.99.1.9). Catalysed by protoporphyrin/coproporphyrin ferrochelatase: GT3570_03185.
(9) Fe-coproporphyrin III => Heme. Fe-coproporphyrin III + 2 Hydrogen peroxide <=> Heme + 2 CO2 + 4 H2O (R11522, EC 1.3.98.5). Catalysed by hydrogen peroxide-dependent heme synthase: GT3570_16780.

Reaction sequence 3
(1) L-Glutamyl-tRNA(Glu) => (S)-4-Amino-5-oxopentanoate. Reaction R04109 (GT3570_12970), as in step 1 of reaction sequence 2.
(2) (S)-4-Amino-5-oxopentanoate => 5-Aminolevulinate. Reaction R02272 (GT3570_02345, GT3570_12945), as in step 2 of reaction sequence 2.
(3) 5-Aminolevulinate => Porphobilinogen. Reaction R00036 (GT3570_12950), as in step 3 of reaction sequence 2.
(4) Porphobilinogen => Hydroxymethylbilane. Reaction R00084 (GT3570_12960), as in step 4 of reaction sequence 2.
(5) Hydroxymethylbilane => Uroporphyrinogen III. Reaction R03165 (GT3570_08735, GT3570_12955), as in step 5 of reaction sequence 2.
(6) Uroporphyrinogen III => Precorrin 2. 2 S-Adenosyl-L-methionine + Uroporphyrinogen III <=> 2 S-Adenosyl-L-homocysteine + Precorrin 2 (R03194, EC 2.1.1.107). Catalysed by uroporphyrin-III C-methyltransferase: GT3570_02040, GT3570_08555.
(7) Precorrin 2 => Sirohydrochlorin. Precorrin 2 + NAD+ <=> Sirohydrochlorin + NADH + H+ (R03947, EC 1.3.1.76). Catalysed by precorrin-2 dehydrogenase: GT3570_02005.
(8) Sirohydrochlorin => Siroheme. Siroheme + 2 H+ <=> Fe2+ + Sirohydrochlorin (R02864, EC 4.99.1.4). Catalysed by sirohydrochlorin ferrochelatase: GT3570_02035.

Reaction sequence 4
(1) Uroporphyrinogen III => Precorrin 2. Reaction R03194 (GT3570_02040, GT3570_08555), as in step 6 of reaction sequence 3.
(2) Precorrin 2 => Sirohydrochlorin. Reaction R03947 (GT3570_02005), as in step 7 of reaction sequence 3.
(3) Sirohydrochlorin => Cobalt-sirohydrochlorin. Sirohydrochlorin + Cobalt ion <=> Cobalt-sirohydrochlorin + 2 H+ (R05807, EC 4.99.1.3). Catalysed by sirohydrochlorin cobaltochelatase: GT3570_08610.
(4) Cobalt-sirohydrochlorin => Cobalt-factor III. Cobalt-sirohydrochlorin + S-Adenosyl-L-methionine <=> Cobalt-factor III + S-Adenosyl-L-homocysteine (R05808, EC 2.1.1.151). Catalysed by precorrin-2/cobalt-factor-2 C20-methyltransferase: GT3570_08585.
(5) Cobalt-factor III => Cobalt-precorrin 4. S-Adenosyl-L-methionine + Cobalt-factor III + Reduced acceptor <=> S-Adenosyl-L-homocysteine + Cobalt-precorrin 4 + Acceptor (R11580, EC 2.1.1.272). Catalysed by cobalt-factor III methyltransferase: GT3570_08615.
(6) Cobalt-precorrin 4 => Cobalt-precorrin 5A. Cobalt-precorrin 4 + S-Adenosyl-L-methionine <=> Cobalt-precorrin 5A + S-Adenosyl-L-homocysteine (R05810, EC 2.1.1.271). Catalysed by precorrin-4/cobalt-precorrin-4 C11-methyltransferase: GT3570_08580.
(7) Cobalt-precorrin 5A => Cobalt-precorrin 5B. Cobalt-precorrin 5A + H2O <=> Cobalt-precorrin 5B + Acetaldehyde (R07772, EC 3.7.1.12). Catalysed by cobalt-precorrin 5A hydrolase: GT3570_08575.
(8) Cobalt-precorrin 5B => Cobalt-precorrin 6. Cobalt-precorrin 5B + S-Adenosyl-L-methionine <=> Cobalt-precorrin 6 + S-Adenosyl-L-homocysteine (R07773, EC 2.1.1.195). Catalysed by cobalt-precorrin-5B (C1)-methyltransferase: GT3570_08595.
(9) Cobalt-precorrin 6 => Cobalt-dihydro-precorrin 6. Cobalt-precorrin 6 + NADH + H+ <=> Cobalt-dihydro-precorrin 6 + NAD+ (R05812, EC 1.3.1.106). Catalysed by precorrin-6A/cobalt-precorrin-6A reductase: GT3570_08605.
(10) Cobalt-dihydro-precorrin 6 => Cobalt-precorrin 7. Cobalt-dihydro-precorrin 6 + S-Adenosyl-L-methionine <=> Cobalt-precorrin 7 + S-Adenosyl-L-homocysteine + CO2 (R07774, EC 2.1.1.196). Catalysed by precorrin-6B C5,15-methyltransferase / cobalt-precorrin-6B C5,C15-methyltransferase: GT3570_08590.
(11) Cobalt-precorrin 7 => Cobalt-precorrin 8. Cobalt-precorrin 7 + S-Adenosyl-L-methionine <=> Cobalt-precorrin 8 + S-Adenosyl-L-homocysteine (R07775, EC 2.1.1.289). Catalysed by precorrin-6B C5,15-methyltransferase / cobalt-precorrin-6B C5,C15-methyltransferase: GT3570_08590.
(12) Cobalt-precorrin 8 <=> Cobyrinate (R05814, EC 5.4.99.60). Catalysed by precorrin-8X/cobalt-precorrin-8 methylmutase: GT3570_08600.
(13) Cobyrinate => Cob(II)yrinate a,c diamide. Cobyrinate + 2 L-Glutamine + 2 ATP + 2 H2O <=> Cob(II)yrinate a,c diamide + 2 L-Glutamate + 2 ADP + 2 Orthophosphate (R05815, EC 6.3.5.11). Catalysed by cobyrinic acid a,c-diamide synthase: GT3570_08570.

Reaction sequence 5 (genes listed for only part of it)
(1) L-Glutamate => L-Glutamyl-tRNA(Glu). Reaction R05578. No gene is listed for this step.
(2) L-Glutamyl-tRNA(Glu) => (S)-4-Amino-5-oxopentanoate. Reaction R04109 (GT3570_12970), as in step 1 of reaction sequence 2.
(3) (S)-4-Amino-5-oxopentanoate => 5-Aminolevulinate. Reaction R02272 (GT3570_02345, GT3570_12945), as in step 2 of reaction sequence 2.
(4) 5-Aminolevulinate => Porphobilinogen. Reaction R00036 (GT3570_12950), as in step 3 of reaction sequence 2.
(5) Porphobilinogen => Hydroxymethylbilane. Reaction R00084 (GT3570_12960), as in step 4 of reaction sequence 2.
(6) Hydroxymethylbilane => Uroporphyrinogen III. Reaction R03165 (GT3570_08735, GT3570_12955), as in step 5 of reaction sequence 2.
(7) Uroporphyrinogen III => Coproporphyrinogen III. Reaction R03197 (GT3570_03180), as in step 6 of reaction sequence 2.
(8) Coproporphyrinogen III => Protoporphyrinogen IX. Coproporphyrinogen III + 2 S-Adenosyl-L-methionine <=> Protoporphyrinogen IX + 2 CO2 + 2 L-Methionine + 2 5'-Deoxyadenosine (R06895, EC 1.3.98.3). Catalysed by oxygen-independent coproporphyrinogen III oxidase: GT3570_03090, GT3570_12165.
(9) Protoporphyrinogen IX => Protoporphyrin. Protoporphyrinogen IX + 3 Oxygen <=> Protoporphyrin + 3 Hydrogen peroxide (R03222, EC 1.3.3.4). Catalysed by protoporphyrinogen/coproporphyrinogen III oxidase: GT3570_03190.
(10) Protoporphyrin => Heme. Protoporphyrin + Fe2+ <=> Heme + 2 H+ (R00310, EC 4.98.1.1). Catalysed by protoporphyrin/coproporphyrin ferrochelatase: GT3570_03185.

Reaction sequence 6 (genes listed for only part of it)
(1) Uroporphyrinogen III => Precorrin 2. Reaction R03194 (GT3570_02040, GT3570_08555), as in step 6 of reaction sequence 3.
(2) Precorrin 2 => Precorrin 3A. S-Adenosyl-L-methionine + Precorrin 2 <=> S-Adenosyl-L-homocysteine + Precorrin 3A + H+ (R03948, EC 2.1.1.130). Catalysed by precorrin-2/cobalt-factor-2 C20-methyltransferase: GT3570_08585.
(3) Precorrin 3A => Precorrin 3B. Reaction R05217. No gene is listed for this step.
(4) Precorrin 3B => Precorrin 4. Reaction R05180. No gene is listed for this step.
(5) Precorrin 4 => Precorrin 5. S-Adenosyl-L-methionine + Precorrin 4 <=> S-Adenosyl-L-homocysteine + Precorrin 5 (R05181, EC 2.1.1.133). Catalysed by precorrin-4/cobalt-precorrin-4 C11-methyltransferase: GT3570_08580.
(6) Precorrin 5 => Precorrin 6X. Reaction R05219. No gene is listed for this step.
(7) Precorrin 6X => Precorrin 6Y. Precorrin 6Y + NADP+ <=> Precorrin 6X + NADPH + H+ (R05150, EC 1.3.1.54). Catalysed by precorrin-6A/cobalt-precorrin-6A reductase: GT3570_08605.
(8) Precorrin 6Y => Precorrin 8X. 2 S-Adenosyl-L-methionine + Precorrin 6Y <=> 2 S-Adenosyl-L-homocysteine + Precorrin 8X + CO2 (R05149, EC 2.1.1.132). Catalysed by precorrin-6B C5,15-methyltransferase / cobalt-precorrin-6B C5,C15-methyltransferase: GT3570_08590.
(9) Precorrin 8X <=> Hydrogenobyrinate (R05177, EC 5.4.99.61). Catalysed by precorrin-8X/cobalt-precorrin-8 methylmutase: GT3570_08600.
(10) Hydrogenobyrinate => Hydrogenobyrinate a,c diamide. Hydrogenobyrinate + 2 L-Glutamine + 2 ATP + 2 H2O <=> Hydrogenobyrinate a,c diamide + 2 Orthophosphate + 2 L-Glutamate + 2 ADP (R05224, EC 6.3.5.9). Catalysed by cobyrinic acid a,c-diamide synthase: GT3570_08570.
(11) Hydrogenobyrinate a,c diamide => Cob(II)yrinate a,c diamide. Reaction R05227. No gene is listed for this step.

Further reactions
- Fe-coproporphyrin III => Heme. Fe-coproporphyrin III + 2 S-Adenosyl-L-methionine <=> Heme + 2 CO2 + 2 5'-Deoxyadenosine + 2 L-Methionine (R12002, EC 1.3.98.6). Catalysed by AdoMet-dependent heme synthase: GT3570_03690.
- Cob(I)yrinate a,c diamide => Adenosyl cobyrinate a,c diamide. Cob(I)yrinate a,c diamide + ATP <=> Adenosyl cobyrinate a,c diamide + Triphosphate (R05220, EC 2.5.1.17). Catalysed by cob(I)alamin adenosyltransferase: GT3570_10750; cob(I)alamin adenosyltransferase: GT3570_08550.
- Uroporphyrinogen I => Coproporphyrinogen I. Uroporphyrinogen I <=> Coproporphyrinogen I + 4 CO2 (R04972, EC 4.1.1.37). Catalysed by uroporphyrinogen decarboxylase: GT3570_03180.
- Heme => Heme O. Heme + H2O + trans,trans-Farnesyl diphosphate <=> Heme O + Diphosphate (R07411, EC 2.5.1.141). Catalysed by heme o synthase: GT3570_05100.
- Heme O => Heme A. Heme O + H2O + 2 Acceptor <=> Heme A + 2 Reduced acceptor (R07412, EC 1.17.99.9). Catalysed by heme a synthase: GT3570_05095.
- Cob(I)alamin => Cobamide coenzyme. ATP + Cob(I)alamin <=> Triphosphate + Cobamide coenzyme (R01492, EC 2.5.1.17). Catalysed by cob(I)alamin adenosyltransferase: GT3570_10750; cob(I)alamin adenosyltransferase: GT3570_08550.
- L-Threonine O-3-phosphate => D-1-Aminopropan-2-ol O-phosphate. L-Threonine O-3-phosphate <=> D-1-Aminopropan-2-ol O-phosphate + CO2 (R06530, EC 4.1.1.81). Catalysed by threonine-phosphate decarboxylase: GT3570_10775.
- Cobinamide => Adenosyl cobinamide. ATP + Cobinamide <=> Triphosphate + Adenosyl cobinamide (R07268, EC 2.5.1.17). Catalysed by cob(I)alamin adenosyltransferase: GT3570_10750; cob(I)alamin adenosyltransferase: GT3570_08550.

Compounds on the reference map, across all species
L-Glutamate; Heme; Glycine; L-Threonine; Cobamide coenzyme; 5-Aminolevulinate; Bilirubin; Biliverdin; Cytochrome c; Cob(II)alamin; Siroheme; Cob(I)alamin; Porphobilinogen; Aquacob(III)alamin; Hydroxymethylbilane; Uroporphyrinogen III; Protoporphyrinogen IX; Hemoglobin; Chlorophyllide; Protoporphyrin; Precorrin 2; Uroporphyrin III; 4,5-Dioxopentanoate; Cyanocobalamin; Protochlorophyllide; L-Glutamyl-tRNA(Glu); Transferrin[Fe(II)]2; Dimethylbenzimidazole; Transferrin[Fe(III)]2; (R)-1-Aminopropan-2-ol; Coproporphyrinogen III; Aminoimidazole ribotide; Magnesium protoporphyrin; (S)-4-Amino-5-oxopentanoate; D-1-Aminopropan-2-ol O-phosphate; Magnesium protoporphyrin monomethyl ester; N1-(5-Phospho-alpha-D-ribosyl)-5,6-dimethylbenzimidazole; Chlorophyll a; Chlorophyll b; Uroporphyrinogen I; Uroporphyrin I; Coproporphyrinogen I; Coproporphyrin I; Coproporphyrin III; Precorrin 3A; Cobyrinate; Cobinamide; alpha-Ribazole; Coenzyme F430; Sirohydrochlorin; Apoferritin; Apotransferrin; Oxyhemoglobin; Myoglobin; Cytochrome a; Catalase; Peroxidase; (3Z)-Phycocyanobilin; Bilirubin beta-diglucuronide; L-Urobilinogen; I-Urobilinogen; D-Urobilinogen; L-Urobilin; Urobilin; D-Urobilin; Pheophytin a; Bacteriopheophytin; (3Z)-Phycoerythrobilin; (3Z)-Phytochromobilin; Precorrin 6Y; Precorrin 6X; Hydrogenobyrinate; Precorrin 3B; Precorrin 4; Precorrin 8X; Precorrin 5; Hydrogenobyrinate a,c diamide; Cob(II)yrinate a,c diamide; Cob(I)yrinate a,c diamide; Adenosyl cobyrinate a,c diamide; Adenosyl cobyrinate hexaamide; Adenosyl cobinamide; Adenosyl cobinamide phosphate; Adenosine-GDP-cobinamide; Bacteriochlorophyll a; Bacteriochlorophyll b; Cobalt-sirohydrochlorin; Cobalt-precorrin 4; Cobalt-precorrin 6; Cobalt-dihydro-precorrin 6; Cobalt-precorrin 8; 15,16-Dihydrobiliverdin; 13(1)-Hydroxy-magnesium-protoporphyrin IX 13-monomethyl ester; 13(1)-Oxo-magnesium-protoporphyrin IX 13-monomethyl ester; Divinylprotochlorophyllide; Divinyl chlorophyllide a; Divinylchlorophyll a; Zn-Bacteriochlorophyll a; L-Threonine O-3-phosphate; Fe2+; Fe3+; Heme A; Heme O; Cobalt-precorrin 5A; Cobalt-precorrin 5B; Cobalt-precorrin 7; 7(1)-Hydroxychlorophyllide a; Chlorophyllide b; Cobalt-factor III; Pheophorbide a; Red chlorophyll catabolite; Pyropheophorbide a; Primary fluorescent chlorophyll catabolite; 7(1)-Hydroxychlorophyll a; 3-Vinylbacteriochlorophyllide a; 3-Hydroxyethylbacteriochlorophyllide a; 3-Hydroxyethylchlorophyllide a; Bacteriochlorophyllide a; Bacteriochlorophyllide b; 8-Ethyl-12-methyl-3-vinylbacteriochlorophyllide d; Bacteriochlorophyllide d; Bacteriochlorophyllide c; Bacteriochlorophyll d; Bacteriochlorophyll c; Ferritin; 5-Oxo-delta-bilirubin; Geranylgeranyl bacteriochlorophyllide a; Fe-coproporphyrin III; 8,12-Diethyl-3-vinylbacteriochlorophyllide d; 12-Ethyl-8-propyl-3-vinylbacteriochlorophyllide d; 12-Ethyl-8-isobutyl-3-vinylbacteriochlorophyllide d; 8-Ethyl-12-methylbacteriochlorophyllide d; 8,12-Diethylbacteriochlorophyllide d; 12-Ethyl-8-propylbacteriochlorophyllide d; 12-Ethyl-8-isobutylbacteriochlorophyllide d; Geranylgeranyl bacteriochlorophyllide b; Nickel-sirohydrochlorin; Nickel-sirohydrochlorin a,c-diamide; 15,17(3)-Seco-F430-17(3)-acid; Bacteriochlorophyllide e; Biliverdin-IX-delta; Biliverdin-IX-beta; 5-Hydroxybenzimidazole; 12,18-Didecarboxysiroheme; Dihydro-heme d1; Heme d1; 5-Methoxybenzimidazole; 5-Methoxy-6-methylbenzimidazole

The pathway described above: Porphyrin metabolism - Geobacillus thermoleovorans KCTC 3570
KEGG pathway gtk00860
Class: Metabolism > Metabolism of cofactors and vitamins

Porphyrins are a group of chemical compounds with the backbone ring structure consisting of four linked pyrrole units. Metal complexes of porphyrins, as well as those of corrinoids with the one-carbon shorter ring structure, play important biological roles. They include iron-containing heme, magnesium-containing chlorophyll, nickel-containing coenzyme F430 and cobalt-containing cobamide (such as vitamin B12 coenzyme) as shown in this map.

Modules complete in this genome
- Cobalamin biosynthesis, cobyrinate a,c-diamide => cobalamin (M00122)
- Siroheme biosynthesis, glutamyl-tRNA => siroheme (M00846)
- Heme biosynthesis, bacteria, glutamyl-tRNA => coproporphyrin III => heme (M00926)

Related pathways
- Purine metabolism; Alanine, aspartate and glutamate metabolism; Glycine, serine and threonine metabolism; Riboflavin metabolism
